Pathway: Glutathione metabolism - Nannospalax galili (Upper Galilee mountains blind mole rat)
KEGG pathway ngi00480
Organism: Nannospalax galili (Upper Galilee mountains blind mole rat) (Eukaryotes > Animals > Mammals > Rodents)
Derived from the reference map by orthology, which does not show that the pathway is active here.
Class: Metabolism > Metabolism of other amino acids

Glutathione biosynthesis, glutamate => glutathione (module M00118, complete in this genome)
Step 1: L-Glutamate => gamma-L-Glutamyl-L-cysteine. ATP + L-Glutamate + L-Cysteine <=> ADP + Orthophosphate + gamma-L-Glutamyl-L-cysteine (R00894, EC 6.3.2.2). Catalysed by glutamate---cysteine ligase catalytic subunit: Gclc (103736919); glutamate---cysteine ligase regulatory subunit: Gclm (103737649).
Step 2: gamma-L-Glutamyl-L-cysteine => Glutathione. ATP + gamma-L-Glutamyl-L-cysteine + Glycine <=> ADP + Orthophosphate + Glutathione (R00497, EC 6.3.2.3). Catalysed by glutathione synthase: Gss (103745864).

Further reactions
* gamma-L-Glutamyl-L-cysteine => L-Cysteine + 5-Oxoproline. gamma-L-Glutamyl-L-cysteine <=> 5-Oxoproline + L-Cysteine (R02743, EC 4.3.2.9). Catalysed by gamma-glutamylcyclotransferase: Ggct (103740842).
* 5-Oxoproline => L-Glutamate. ATP + 5-Oxoproline + 2 H2O <=> ADP + Orthophosphate + L-Glutamate (R00251, EC 3.5.2.9). Catalysed by 5-oxoprolinase (ATP-hydrolysing): Oplah (103735268).
* NADPH + Glutathione disulfide => NADP+ + Glutathione. 2 Glutathione + NADP+ <=> Glutathione disulfide + NADPH + H+ (R00115, EC 1.8.1.7). Catalysed by glutathione reductase (NADPH): Gsr (103743587).
* Glutathione => Glutathione disulfide. Hydrogen peroxide + 2 Glutathione <=> Glutathione disulfide + 2 H2O (R00274, EC 1.11.1.9). Catalysed by glutathione peroxidase: Gpx7 (103730246), Gpx8 (103739922), Gpx5 (103746321), Gpx6 (103746333), Gpx3 (103749068), Gpx2 (103749274), Gpx1 (103750190).
* Glutathione => Cys-Gly + L-Glutamate. Glutathione + H2O <=> Cys-Gly + L-Glutamate (R00494, EC 3.4.19.13). Catalysed by gamma-glutamyltranspeptidase / glutathione hydrolase: Ggt7 (103745866), Ggt6 (103751998); gamma-glutamyltranspeptidase / glutathione hydrolase / leukotriene-C4 hydrolase: Ggt5 (103738067), Ggt1 (103738068).
* Cys-Gly => Glycine + L-Cysteine. Cys-Gly + H2O <=> L-Cysteine + Glycine (R00899, EC 3.4.11.1, 3.4.11.2). Catalysed by aminopeptidase N: Anpep (103749902); cytosol aminopeptidase: Lap3 (103728874).
* Glutathione + L-Amino acid => (5-L-Glutamyl)-L-amino acid + Cys-Gly. Glutathione + L-Amino acid <=> Cys-Gly + (5-L-Glutamyl)-L-amino acid (R01262, EC 2.3.2.2). Catalysed by gamma-glutamyltranspeptidase / glutathione hydrolase: Ggt7, Ggt6; gamma-glutamyltranspeptidase / glutathione hydrolase / leukotriene-C4 hydrolase: Ggt5, Ggt1.
* (5-L-Glutamyl)-L-amino acid <=> 5-Oxoproline + L-Amino acid (R03749, EC 4.3.2.9). Catalysed by gamma-glutamylcyclotransferase: Ggct.
* Glutathione => Glutathione disulfide. Insulin + 2 Glutathione <=> Reduced insulin + Glutathione disulfide (R02824, EC 1.8.4.2). Catalysed by protein-disulfide reductase (glutathione): Txndc12 (103730255).
* Glutathione => Glutathione disulfide. Lipid hydroperoxide + 2 Glutathione <=> Lipid + Glutathione disulfide + 2 H2O (R03167, EC 1.11.1.12). Catalysed by phospholipid-hydroperoxide glutathione peroxidase: Gpx4 (103737339).
* RX + Glutathione => R-S-Glutathione. RX + Glutathione <=> Halide + R-S-Glutathione (R03522, EC 2.5.1.18). Catalysed by glutathione S-transferase: 103727361, 103727363, 103727364, 103727380, 103727382, 103729179, 103734295, 103734296, Mgst1 (103734428), 103738073, 103740065, Mgst2 (103742372), Gsto1 (103744053), Gsto2 (103744054), 103744353, 103744359, Mgst3 (103746121), Gstm3 (103747825), 103747826, 103747827, 103747828, 103747829, 103747831, Gstm4 (103747832), 103748819, 103752502, 103752503; prostaglandin-H2 D-isomerase / glutathione transferase: Hpgds (103743362); glutathione S-transferase kappa 1: Gstk1 (103730394), 103730395; glutathione S-transferase P: 103725597; glutathione transferase: Lancl1 (103744466).
* R-S-Glutathione => R-S-Cysteinylglycine + L-Glutamate. R-S-Glutathione + H2O <=> R-S-Cysteinylglycine + L-Glutamate (R03916, EC 2.3.2.2). Catalysed by gamma-glutamyltranspeptidase / glutathione hydrolase: Ggt7, Ggt6; gamma-glutamyltranspeptidase / glutathione hydrolase / leukotriene-C4 hydrolase: Ggt5, Ggt1.
* R-S-Cysteinylglycine => S-Substituted L-cysteine + Glycine. R-S-Cysteinylglycine + H2O <=> S-Substituted L-cysteine + Glycine (R04951, EC 3.4.11.1, 3.4.11.2). Catalysed by aminopeptidase N: Anpep; cytosol aminopeptidase: Lap3.
* S-Substituted L-cysteine + Acetyl-CoA => S-Substituted N-acetyl-L-cysteine. Acetyl-CoA + S-Substituted L-cysteine <=> CoA + S-Substituted N-acetyl-L-cysteine (R04950, EC 2.3.1.80). Catalysed by N-acetyltransferase 8: Nat8b (103749950).
* Glutathione => Glutathione disulfide. Protein dithiol + Glutathione disulfide <=> Protein disulfide + 2 Glutathione (R03915, EC 1.8.4.2). Catalysed by protein-disulfide reductase (glutathione): Txndc12.
* Glutathione <=> Cys-Gly + 5-Oxoproline (R11861, EC 4.3.2.7). Catalysed by glutathione-specific gamma-glutamylcyclotransferase: Chac2 (103725720).
* Glutathione => Glutathione disulfide. 2 Glutathione + ROOH <=> Glutathione disulfide + H2O + ROH (R12578, EC 1.11.1.27). Catalysed by peroxiredoxin 6: Prdx6 (103738936).
* Spermidine => Spermine. S-Adenosylmethioninamine + Spermidine <=> 5'-Methylthioadenosine + Spermine (R02869, EC 2.5.1.22). Catalysed by spermine synthase: Sms (103730144).
* Tryparedoxin => Tryparedoxin disulfide. 2'-Deoxyribonucleoside diphosphate + Tryparedoxin disulfide + H2O <=> Ribonucleoside diphosphate + Tryparedoxin (R08363, EC 1.17.4.1). Catalysed by ribonucleoside-diphosphate reductase subunit M1: Rrm1 (103750826); ribonucleoside-diphosphate reductase subunit M2: Rrm2 (103747619), Rrm2b (103751596).
* Trypanothione => Trypanothione disulfide. 2'-Deoxyribonucleoside diphosphate + Trypanothione disulfide + H2O <=> Ribonucleoside diphosphate + Trypanothione (R08364, EC 1.17.4.1). Catalysed by ribonucleoside-diphosphate reductase subunit M1: Rrm1; ribonucleoside-diphosphate reductase subunit M2: Rrm2, Rrm2b.
* NADP+ => NADPH. Isocitrate + NADP+ <=> 2-Oxoglutarate + CO2 + NADPH + H+ (R00267, EC 1.1.1.42). Catalysed by isocitrate dehydrogenase: Idh1 (103744452), Idh2 (103749898).
* NADP+ => NADPH. 6-Phospho-D-gluconate + NADP+ <=> D-Ribulose 5-phosphate + CO2 + NADPH + H+ (R01528, EC 1.1.1.44). Catalysed by 6-phosphogluconate dehydrogenase: Pgd (103733013).
* NADP+ => NADPH. beta-D-Glucose 6-phosphate + NADP+ <=> D-Glucono-1,5-lactone 6-phosphate + NADPH + H+ (R02736, EC 1.1.1.363, 1.1.1.49). Catalysed by glucose-6-phosphate 1-dehydrogenase: G6pd (103731231).
* L-Ornithine => Putrescine. L-Ornithine <=> Putrescine + CO2 (R00670, EC 4.1.1.17). Catalysed by ornithine decarboxylase: Odc1 (103747615).
* Putrescine => Spermidine. S-Adenosylmethioninamine + Putrescine <=> 5'-Methylthioadenosine + Spermidine (R01920, EC 2.5.1.16). Catalysed by spermidine synthase: Srm (103732919).
* Cadaverine => Aminopropylcadaverine. S-Adenosylmethioninamine + Cadaverine <=> 5'-Methylthioadenosine + Aminopropylcadaverine (R08359, EC 2.5.1.16). Catalysed by spermidine synthase: Srm.

Modules complete in this genome
* Glutathione biosynthesis, glutamate => glutathione (M00118)
